Organism: Pseudomonas brassicacearum. Proteins placed by automatic annotation (unreviewed entries).

Sub-pathway: FAD from FMN
Step 1 of 1: FAD synthase (EC 2.7.7.2); riboflavin kinase (EC 2.7.1.26). Genes: BK659_02600 (A0A423HD39), BK660_11780 (A0A423I7H3)
  FMN + ATP + H(+) = FAD + diphosphate [RHEA:17237]
  riboflavin + ATP = FMN + ADP + H(+) [RHEA:14357]

Pathway: FAD biosynthesis (cofactor biosynthesis) in Pseudomonas brassicacearum.
